One subsystem of Chlorella Ohadii GEM (fayazsoleymani/c_ohadii_GEM), a genome-scale metabolic model of Chlorella ohadii: 3 reactions and 4 genes.

reaction | equation | compartment | EC | gene rule | PMID
phosphatidylglycerolphosphate synthase;CDP-diacylglycerol glycerol-3-phosphate 3-phosphatidyltransferase;CDP-diacylglycerol--glycerol-3-phosphate 3-phosphatidyltransferase;CDP-diacylglycerolmdashglycerol-3-phosphate 3-phosphatidyltransferase | CDPDIACYLGLYCEROL + sn-glycerol 3-phosphate -> L-1-PHOSPHATIDYL-GLYCEROL-P + H+ + CMP | endoplasmicReticulum | 2.7.8.5 | KAI7840613.1 or KAI7835424.1 | -
cardiolipin synthase | CDPDIACYLGLYCEROL + L-1-PHOSPHATIDYL-GLYCEROL -> CARDIOLIPIN + H+ + CMP | endoplasmicReticulum | 2.7.8.41 | KAI7837353.1 | -
phosphatidylglycerophosphatase;phosphatidylglycerolphosphate phosphatase | H2O + L-1-PHOSPHATIDYL-GLYCEROL-P -> phosphate + L-1-PHOSPHATIDYL-GLYCEROL | mitochondrion | 3.1.3.27 | KAI7842791.1 | -

Genes: KAI7840613.1, KAI7835424.1, KAI7837353.1, KAI7842791.1

Subsystem: cardiolipin biosynthesis II